A KEGG organism pathway
Organism: Marinobacter sp. JH2 (Prokaryotes > Bacteria > other Gammaproteobacteria > Marinobacter)
Genes are placed on KEGG's reference pathway by orthology. The organism may not use every step.

Reactions:
  dTDP-4-dehydro-beta-L-rhamnose => dTDP-L-rhamnose. dTDP-L-rhamnose + NADP+ <=> dTDP-4-dehydro-beta-L-rhamnose + NADPH + H+ (R02777, EC 1.1.1.133). Catalysed by dTDP-4-dehydrorhamnose reductase: MARI_20690.
  D-Glucose 1-phosphate <=> D-Glucose 6-phosphate (R08639, EC 5.4.2.2). Catalysed by phosphomannomutase / phosphoglucomutase: MARI_30910.
  1D-myo-Inositol 3-phosphate => myo-Inositol. 1D-myo-Inositol 3-phosphate + H2O <=> myo-Inositol + Orthophosphate (R01187, EC 3.1.3.25). Catalysed by myo-inositol-1(or 4)-monophosphatase: MARI_08700, suhB (MARI_31620).

Compounds on the reference map, across all species:
D-Glucose; D-Glucose 6-phosphate; D-Glucose 1-phosphate; myo-Inositol; Streptomycin; dTDP-4-dehydro-beta-L-rhamnose; 2,4,6/3,5-Pentahydroxycyclohexanone; dTDP-glucose; Streptidine 6-phosphate; Streptomycin 6-phosphate; 1-Amino-1-deoxy-scyllo-inositol; Dihydrostreptomycin 6-phosphate; 1-Amino-1-deoxy-scyllo-inositol 4-phosphate; 1-Guanidino-1-deoxy-scyllo-inositol 4-phosphate; 1D-1-Guanidino-3-amino-1,3-dideoxy-scyllo-inositol; dTDP-L-rhamnose; dTDP-L-dihydrostreptose; 1D-myo-Inositol 3-phosphate; 1-Guanidino-1-deoxy-scyllo-inositol; 1D-1-Guanidino-1-deoxy-3-dehydro-scyllo-inositol; O-(1->4)-alpha-L-Dihydrostreptosyl-streptidine 6-phosphate; NDP-N-methyl-L-glucosamine; N1-Amidinostreptamine 6-phosphate; dTDP-4-oxo-6-deoxy-D-glucose

Name of this pathway: Streptomycin biosynthesis - Marinobacter sp. JH2
KEGG pathway marj00521
Class: Metabolism > Biosynthesis of other secondary metabolites

Streptomycin is an aminocyclitol-aminoglycoside antibiotic produced by Streptomyces griseus. Streptomycin consists of aminocyclitol (streptidine), 6-deoxyhexose (streptose), and N-methyl-L-glucosamine moieties, which are formed by independent biosynthetic pathways. All of the moieties are derived from D-glucose. The streptidine moiety is synthesized via myo-inositol, which is then oxidized at C-1 and transaminated to give scyllo-inosamine. After phosphorylation, the compound is transamidinated by arginine. The same procedure is repeated at the C-3 position. The streptose moiety is made from D-glucose via a dTDP-glucose pathway. The exact biosynthetic route for the N-methyl-L-glucosamine moiety is unknown, though the biosynthetic gene cluster have been proposed.
